Organism: Musa acuminata
Source: MapMan bin assignment (PLAZA 5.0)

Genes assigned to this bin (2):
- Ma03_g09210
- Ma09_g16800

MapMan bin: Protein biosynthesis > organelle machinery > plastidial ribosome > large ribosomal subunit proteome > component psPSRP5
Identifier: 17.7.2.1.32
Parent bin: Protein biosynthesis > organelle machinery > plastidial ribosome > large ribosomal subunit proteome
